Triacylglycerol degradation in Larimichthys crocea

Class: Glycerolipid metabolism. Proteins placed by automatic annotation (unreviewed entries).

Member: triacylglycerol lipase (EC 3.1.1.3); hormone-sensitive lipase (EC 3.1.1.79). Genes: D5F01_LYC19889 (A0A6G0HTH1), D5F01_LYC12909 (A0A6G0ICL5)
  a triacylglycerol + H2O = a diacylglycerol + a fatty acid + H(+) [RHEA:12044]
  1-(9Z-octadecenoyl)-glycerol + H2O = glycerol + (9Z)-octadecenoate + H(+) [RHEA:38487]
  1,2,3-tri-(9Z-octadecenoyl)-glycerol + H2O = di-(9Z)-octadecenoylglycerol + (9Z)-octadecenoate + H(+) [RHEA:38575]
  1,2-di-(9Z-octadecenoyl)-glycerol + (9Z)-octadecenoate + H(+) = 1,2,3-tri-(9Z-octadecenoyl)-glycerol + H2O [RHEA:38379]
  2-(9Z-octadecenoyl)-glycerol + H2O = glycerol + (9Z)-octadecenoate + H(+) [RHEA:38491]
  2-(5Z,8Z,11Z,14Z-eicosatetraenoyl)-glycerol + H2O = glycerol + (5Z,8Z,11Z,14Z)-eicosatetraenoate + H(+) [RHEA:26132]
  cholesteryl (9Z-octadecenoate) + H2O = cholesterol + (9Z)-octadecenoate + H(+) [RHEA:33875]
  1,2-di-(9Z-octadecenoyl)-sn-glycerol + H2O = (9Z-octadecenoyl)-glycerol + (9Z)-octadecenoate + H(+) [RHEA:39935]
  all-trans-retinyl hexadecanoate + H2O = all-trans-retinol + hexadecanoate + H(+) [RHEA:13933]
  1,2-di-(9Z-octadecenoyl)-glycerol + H2O = (9Z-octadecenoyl)-glycerol + (9Z)-octadecenoate + H(+) [RHEA:38455]
  a diacylglycerol + H2O = a monoacylglycerol + a fatty acid + H(+) [RHEA:32731]
  2,3-di-(9Z)-octadecenoyl-sn-glycerol + H2O = 2-(9Z-octadecenoyl)-glycerol + (9Z)-octadecenoate + H(+) [RHEA:38383]
  1,2-di-(9Z-octadecenoyl)-glycerol + H2O = 2-(9Z-octadecenoyl)-glycerol + (9Z)-octadecenoate + H(+) [RHEA:38659]
  1,3-di-(9Z-octadecenoyl)-glycerol + H2O = 1-(9Z-octadecenoyl)-glycerol + (9Z)-octadecenoate + H(+) [RHEA:39939]
  1-O-hexadecyl-2-acetyl-sn-glycerol + H2O = 1-O-hexadecyl-sn-glycerol + acetate + H(+) [RHEA:38563]
  a monoacylglycerol + H2O = glycerol + a fatty acid + H(+) [RHEA:15245]
Member: triacylglycerol lipase (EC 3.1.1.3); hormone-sensitive lipase (EC 3.1.1.79). Genes: D5F01_LYC19910 (A0A6G0HU07)
  a triacylglycerol + H2O = a diacylglycerol + a fatty acid + H(+) [RHEA:12044]
  1-(9Z-octadecenoyl)-glycerol + H2O = glycerol + (9Z)-octadecenoate + H(+) [RHEA:38487]
  1,2,3-tri-(9Z-octadecenoyl)-glycerol + H2O = di-(9Z)-octadecenoylglycerol + (9Z)-octadecenoate + H(+) [RHEA:38575]
  2-(9Z-octadecenoyl)-glycerol + H2O = glycerol + (9Z)-octadecenoate + H(+) [RHEA:38491]
  1,2-di-(9Z-octadecenoyl)-glycerol + (9Z)-octadecenoate + H(+) = 1,2,3-tri-(9Z-octadecenoyl)-glycerol + H2O [RHEA:38379]
  2-(5Z,8Z,11Z,14Z-eicosatetraenoyl)-glycerol + H2O = glycerol + (5Z,8Z,11Z,14Z)-eicosatetraenoate + H(+) [RHEA:26132]
  a monoacylglycerol + H2O = glycerol + a fatty acid + H(+) [RHEA:15245]
  2,3-di-(9Z)-octadecenoyl-sn-glycerol + H2O = 2-(9Z-octadecenoyl)-glycerol + (9Z)-octadecenoate + H(+) [RHEA:38383]
  1,2-di-(9Z-octadecenoyl)-glycerol + H2O = 2-(9Z-octadecenoyl)-glycerol + (9Z)-octadecenoate + H(+) [RHEA:38659]
  1,2-di-(9Z-octadecenoyl)-glycerol + H2O = (9Z-octadecenoyl)-glycerol + (9Z)-octadecenoate + H(+) [RHEA:38455]
  1-O-hexadecyl-2-acetyl-sn-glycerol + H2O = 1-O-hexadecyl-sn-glycerol + acetate + H(+) [RHEA:38563]
  1,2-di-(9Z-octadecenoyl)-sn-glycerol + H2O = (9Z-octadecenoyl)-glycerol + (9Z)-octadecenoate + H(+) [RHEA:39935]
  cholesteryl (9Z-octadecenoate) + H2O = cholesterol + (9Z)-octadecenoate + H(+) [RHEA:33875]
  a diacylglycerol + H2O = a monoacylglycerol + a fatty acid + H(+) [RHEA:32731]
  1,3-di-(9Z-octadecenoyl)-glycerol + H2O = 1-(9Z-octadecenoyl)-glycerol + (9Z)-octadecenoate + H(+) [RHEA:39939]
  all-trans-retinyl hexadecanoate + H2O = all-trans-retinol + hexadecanoate + H(+) [RHEA:13933]
